A KEGG organism pathway
Organism: Pseudonocardia autotrophica (Prokaryotes > Bacteria > Actinomycetota > Pseudonocardia)
The steps and any description are KEGG's general ones. This genome's genes are matched to them by orthology.

[Reactions]
- L-4-Hydroxyphenylglycine + L-Arginine + L-Serine => Nocardicin G. 5 ATP + 3 L-4-Hydroxyphenylglycine + L-Arginine + L-Serine + H2O <=> 5 AMP + 5 Diphosphate + Nocardicin G + L-4-Hydroxyphenylglycyl-L-arginine (R10880). Catalysed by MbtH protein: Pdca_23610, Pdca_55560.
- L-Aspartate => 4-Phospho-L-aspartate. ATP + L-Aspartate <=> ADP + 4-Phospho-L-aspartate (R00480, EC 2.7.2.4). Catalysed by aspartate kinase: lysC (Pdca_04290).
- Sulfate => Adenylyl sulfate. ATP + Sulfate <=> Diphosphate + Adenylyl sulfate (R00529, EC 2.7.7.4). Catalysed by sulfate adenylyltransferase subunit 1: cysN (Pdca_46830); sulfate adenylyltransferase subunit 2: cysD (Pdca_46820).
- Pyruvate + L-Aspartate 4-semialdehyde => (2S,4S)-4-Hydroxy-2,3,4,5-tetrahydrodipicolinate. L-Aspartate 4-semialdehyde + Pyruvate <=> (2S,4S)-4-Hydroxy-2,3,4,5-tetrahydrodipicolinate + H2O (R10147, EC 4.3.3.7). Catalysed by 4-hydroxy-tetrahydrodipicolinate synthase: dapA_1 (Pdca_13000), dapA_2 (Pdca_13370), dapA_3 (Pdca_19830), dapA_4 (Pdca_48370), dapA_5 (Pdca_49760).
- (2S,4S)-4-Hydroxy-2,3,4,5-tetrahydrodipicolinate => 2,3,4,5-Tetrahydrodipicolinate. 2,3,4,5-Tetrahydrodipicolinate + NAD+ + H2O <=> (2S,4S)-4-Hydroxy-2,3,4,5-tetrahydrodipicolinate + NADH + H+ (R04198, EC 1.17.1.8). Catalysed by 4-hydroxy-tetrahydrodipicolinate reductase: dapB (Pdca_19710).
- (2S,4S)-4-Hydroxy-2,3,4,5-tetrahydrodipicolinate => 2,3,4,5-Tetrahydrodipicolinate. 2,3,4,5-Tetrahydrodipicolinate + NADP+ + H2O <=> (2S,4S)-4-Hydroxy-2,3,4,5-tetrahydrodipicolinate + NADPH + H+ (R04199, EC 1.17.1.8). Catalysed by 4-hydroxy-tetrahydrodipicolinate reductase: dapB.

[Other genes on the map]
- asd (Pdca_04300): aspartate-semialdehyde dehydrogenase [K00133; EC 1.2.1.11]

The pathway described above: Monobactam biosynthesis - Pseudonocardia autotrophica
KEGG pathway paut00261
Class: Metabolism > Biosynthesis of other secondary metabolites
